threonine biosynthesis from homoserine

Organism: Oryza sativa japonica Nipponbare
Source: RiceCyc 3.0 (computationally predicted pathway/genome database)

Reaction steps:
1. homoserine + ATP => O-phospho-L-homoserine + ADP (EC 2.7.1.39; HOMOSERKIN-RXN)
   enzyme: ATP-dependent Clp protease proteolytic subunit 1, putative, expressed, encoded by LOC_Os10g43050.1 (LOC_OS10G43050.1)
   enzyme: 4-coumarate-CoA ligase, encoded by LOC_Os08g34790.1 (LOC_OS08G34790.1)
   enzyme: rho GTPase activator, putative, expressed, encoded by LOC_Os07g46450.1 (LOC_OS07G46450.1)
   enzyme: pyrroline-5-carboxylate reductase, encoded by LOC_Os01g71990.1 (LOC_OS01G71990.1)
   enzyme: protein brittle-1, chloroplast precursor, putative, expressed, encoded by LOC_Os03g16080.1 (LOC_OS03G16080.1)
   enzyme: solute carrier family 2, facilitated glucose transporter member 8, putative, expressed, encoded by LOC_Os03g24870.1 (LOC_OS03G24870.1)
   enzyme: 4-(cytidine 5'-diphospho)-2-C-methyl-D-erythritol kinase, encoded by LOC_Os01g58790.1 (LOC_OS01G58790.1); located in plastid; evidence: experimental, PMID 17634747
   enzyme: kinase, encoded by LOC_Os02g32620.1 (LOC_OS02G32620.1)
   enzyme: homoserine kinase, encoded by LOC_Os04g58720.1 (LOC_OS04G58720.1), LOC_Os01g16930.1 (LOC_OS01G16930.1)
   enzyme: homoserine kinase, putative, expressed, encoded by LOC_Os02g58510.1 (LOC_OS02G58510.1)
   enzyme: expressed protein, encoded by LOC_Os01g23870.1 (LOC_OS01G23870.1)
2. O-phospho-L-homoserine + H2O => phosphate + L-threonine (EC 4.2.3.1; THRESYN-RXN)
   enzyme: threonine synthase, encoded by LOC_Os01g49890.1 (LOC_OS01G49890.1), LOC_Os05g47640.1 (LOC_OS05G47640.1), LOC_Os03g50510.1 (LOC_OS03G50510.1), LOC_Os03g11660.1 (LOC_OS03G11660.1)

Genes (16): LOC_Os10g43050.1, LOC_Os08g34790.1, LOC_Os07g46450.1, LOC_Os01g71990.1, LOC_Os03g16080.1, LOC_Os03g24870.1, LOC_Os01g58790.1, LOC_Os02g32620.1, LOC_Os04g58720.1, LOC_Os02g58510.1, LOC_Os01g16930.1, LOC_Os01g23870.1, LOC_Os01g49890.1, LOC_Os05g47640.1, LOC_Os03g50510.1, LOC_Os03g11660.1

Identifier: HOMOSER-THRESYN-PWY
Pathway class: Threonine Biosynthesis
Part of: superpathway of lysine, threonine and methionine biosynthesis II
Linked pathways: L-threonine -> isoleucine biosynthesis from threonine; homoserine -> homoserine biosynthesis
Expected taxonomic range: Archaea; Fungi; Bacteria; Viridiplantae
Evidence: computational
